# RNA polymerase - Streptomyces vinaceusdrappus
KEGG pathway svq03020
Organism: Streptomyces vinaceusdrappus (Prokaryotes > Bacteria > Actinomycetota > Streptomyces)
Projected from a reference pathway through KEGG orthologs, so not all of it need apply to this organism.
Only part of this genome's gene assignments is listed here.
Class: Genetic Information Processing > Transcription

Genes:
* rpoB (N6Q81_20855): DNA-directed RNA polymerase subunit beta [K03043; EC 2.7.7.6]
* rpoZ (N6Q81_06775): DNA-directed RNA polymerase subunit omega [K03060; EC 2.7.7.6]
